Organism: Mus musculus (translated from human by orthology)
Modification: phosphorylation
Evidence: text mining, prediction, high-throughput screens or automatic expansion of pathway diagrams; not curated as such by hand; the effect may be indirect

Proteins and sites reported downstream:
Gsk3b: Ser9 [REACH; PMID 28228716]

Upstream protein: Gdf2
Protein name: Growth/differentiation factor 2